S-adenosyl-L-methionine biosynthesis in Leptospira congkakensis

Class: Amino-acid biosynthesis. Proteins placed by automatic annotation (unreviewed entries).

Sub-pathway: S-adenosyl-L-methionine from L-methionine
Step 1 of 1: methionine adenosyltransferase (EC 2.5.1.6). Genes: metK (EHQ69_08540, A0A4Z1A921)
  L-methionine + ATP + H2O = S-adenosyl-L-methionine + phosphate + diphosphate [RHEA:21080]
